Fatty acid degradation - Tessaracoccus sp. T2.5-30
KEGG pathway tez00071
Organism: Tessaracoccus sp. T2.5-30 (Prokaryotes > Bacteria > Actinomycetota > Tessaracoccus)
Projected from a reference pathway through KEGG orthologs, so not all of it need apply to this organism.
Class: Metabolism > Lipid metabolism

Reactions:
Palmitoyl-CoA => trans-Hexadec-2-enoyl-CoA. Palmitoyl-CoA + FAD <=> trans-Hexadec-2-enoyl-CoA + FADH2 (R01279, EC 1.3.3.6). Catalysed by acyl-CoA oxidase: BKM78_11270.
Tetradecanoyl-CoA => trans-Tetradec-2-enoyl-CoA. Tetradecanoyl-CoA + FAD <=> trans-Tetradec-2-enoyl-CoA + FADH2 (R03990, EC 1.3.3.6). Catalysed by acyl-CoA oxidase: BKM78_11270.
Lauroyl-CoA => 2-trans-Dodecenoyl-CoA. Lauroyl-CoA + FAD <=> 2-trans-Dodecenoyl-CoA + FADH2 (R03857, EC 1.3.3.6). Catalysed by acyl-CoA oxidase: BKM78_11270.
Decanoyl-CoA => trans-Dec-2-enoyl-CoA. Decanoyl-CoA + FAD <=> trans-Dec-2-enoyl-CoA + FADH2 (R04754, EC 1.3.3.6). Catalysed by acyl-CoA oxidase: BKM78_11270.
Octanoyl-CoA => trans-Oct-2-enoyl-CoA. Octanoyl-CoA + FAD <=> trans-Oct-2-enoyl-CoA + FADH2 (R03777, EC 1.3.3.6). Catalysed by acyl-CoA oxidase: BKM78_11270.
Hexanoyl-CoA => trans-Hex-2-enoyl-CoA. Hexanoyl-CoA + FAD <=> trans-Hex-2-enoyl-CoA + FADH2 (R04751, EC 1.3.3.6). Catalysed by acyl-CoA oxidase: BKM78_11270.
3-Oxohexanoyl-CoA <=> Butanoyl-CoA + Acetyl-CoA. Acetyl-CoA + Butanoyl-CoA <=> CoA + 3-Oxohexanoyl-CoA (R01177, EC 2.3.1.9). Catalysed by acetyl-CoA C-acetyltransferase: BKM78_11280.
Butanoyl-CoA => Crotonoyl-CoA. Butanoyl-CoA + FAD <=> FADH2 + Crotonoyl-CoA (R01175, EC 1.3.3.6). Catalysed by acyl-CoA oxidase: BKM78_11270.
Acetoacetyl-CoA <=> Acetyl-CoA. 2 Acetyl-CoA <=> CoA + Acetoacetyl-CoA (R00238, EC 2.3.1.9). Catalysed by acetyl-CoA C-acetyltransferase: BKM78_11280.
Hexadecanoic acid <=> Palmitoyl-CoA. ATP + Hexadecanoic acid + CoA <=> AMP + Palmitoyl-CoA + Diphosphate (R01280, EC 6.2.1.3). Catalysed by long-chain-fatty-acid---CoA ligase: BKM78_06695, BKM78_07055.

Modules complete in this genome:
beta-Oxidation, acyl-CoA synthesis (M00086)
